Cysteine Metabolism in Tolumonas auensis DSM 9187
Subsystem of EMBL GEMs Tolumonas auensis DSM 9187, a genome-scale metabolic model of Tolumonas auensis DSM 9187. It holds 12 reactions and 22 genes.
The model file names no subsystems; reactions are grouped by the subsystem or pathway that their identifiers have in BiGG, VMH, KEGG or MetaCyc, so a group may be only a fragment of its pathway.

reaction | equation | compartment | EC | gene rule | PMID
Alanyl aminopeptidase (cys-gly) | Cys-Gly + H2O → L-Cysteine + Glycine | cytosol | 3.4.13.18 | WP_012728779.1 or WP_012729032.1 or WP_015878629.1 or WP_015879080.1 or WP_015879086.1 | -
Cysteine synthase  Thiosulfate | O-Acetyl-L-serine + Reduced thioredoxin + Thiosulfate ⇌ Acetate + L-Cysteine + H+ + Sulfite + Oxidized thioredoxin | cytosol | 2.5.1.47, 2.5.1.49, 4.2.99.8 | - | -
Cysteine Desulfhydrase | L-Cysteine + H2O → Hydrogen sulfide + Ammonium + Pyruvate | cytosol | 4.4.1.8 | WP_015878717.1 | -
Cysteine synthase | O-Acetyl-L-serine + Hydrogen sulfide → Acetate + L-Cysteine + H+ | cytosol | 2.5.1.65 | WP_012728855.1 | -
Cysteine desulfurase | L-Cysteine → L-Alanine + Sulfur | cytosol | - | WP_015879086.1 | -
Sulfite reductase  NADPH2 | 5 H+ + 3 NADPH + Sulfite → 3 H2O + Hydrogen sulfide + 3 NADP+ | cytosol | 1.8.1.2 | WP_015880183.1 or (WP_015879419.1 and WP_015879420.1) | -
Sulfate adenyltransferase | ATP + GTP + H2O + Sulfate → Adenosine 5'-phosphosulfate + GDP + Phosphate + Diphosphate | cytosol | 2.7.7.4 | WP_015879832.1 or (WP_015879587.1 and WP_041609899.1) | -
Adenylyl-sulfate kinase | Adenosine 5'-phosphosulfate + ATP → ADP + H+ + 3'-Phosphoadenylyl sulfate | cytosol | 2.7.1.25 | WP_015879586.1 or WP_015879907.1 | -
Phosphoadenylyl-sulfate reductase (thioredoxin) | 3'-Phosphoadenylyl sulfate + Reduced thioredoxin → 2 H+ + Adenosine 3',5'-bisphosphate + Sulfite + Oxidized thioredoxin | cytosol | 1.8.4.8 | WP_015879418.1 or WP_015879702.1 or WP_083757749.1 or (WP_015879418.1 and WP_015879702.1) or (WP_015879418.1 and WP_083757749.1) | -
3',5'-bisphosphate nucleotidase | H2O + Adenosine 3',5'-bisphosphate → AMP + Phosphate | cytosol | 3.1.3.7 | WP_012729163.1 | -
Phosphoadenylyl-sulfate reductase (glutaredoxin) | Glutaredoxin (reduced) + 3'-Phosphoadenylyl sulfate → Glutaredoxin (oxidized) + 2 H+ + Adenosine 3',5'-bisphosphate + Sulfite | cytosol | 1.8.4.8 | WP_015879142.1 or WP_015879290.1 or WP_015879418.1 or (WP_015879142.1 and WP_015879418.1) or (WP_015879290.1 and WP_015879418.1) | -
Serine O-acetyltransferase | Acetyl-CoA + L-Serine ⇌ O-Acetyl-L-serine + CoA | cytosol | 2.3.1.30 | WP_015879803.1 | -